Organism: Kroppenstedtia pulmonis. Proteins placed by automatic annotation (unreviewed entries).

Sub-pathway: S-adenosyl-L-methionine from L-methionine
Step 1 of 1: methionine adenosyltransferase (EC 2.5.1.6). Genes: metK (GXN76_15265, A0A7D4BXT5)
  L-methionine + ATP + H2O = S-adenosyl-L-methionine + phosphate + diphosphate [RHEA:21080]

Pathway: S-adenosyl-L-methionine biosynthesis (amino-acid biosynthesis) in Kroppenstedtia pulmonis.
